Organism: Pisum sativum
Source: MapMan bin assignment (PLAZA 5.0)

Genes assigned to this bin (3):
- Psat1g188560
- Psat4g041360
- Psat7g060200

MapMan bin: Phytohormone action > auxin > transport > polar auxin transport > regulatory kinase (PINOID)
Identifier: 11.2.4.1.2
Parent bin: Phytohormone action > auxin > transport > polar auxin transport
